MapMan bin: Lipid metabolism > glycerolipid biosynthesis > phosphatidate > plastidial phosphatidate biosynthesis > lysophosphatidate acyltransferase (ATS2)
Species: Actinidia chinensis
Database: MapMan bin assignment (PLAZA 5.0)
Identifier: 5.2.1.1.3
Parent bin: Lipid metabolism > glycerolipid biosynthesis > phosphatidate > plastidial phosphatidate biosynthesis

Genes assigned to this bin (2):
- Actinidia27193
- Actinidia38318
